Cytoskeleton in muscle cells - Pogoniulus pusillus (red-fronted tinkerbird)
KEGG pathway ppus04820
Organism: Pogoniulus pusillus (red-fronted tinkerbird) (Eukaryotes > Animals > Birds > other Telluraves)
Genes are placed on KEGG's reference pathway by orthology. The organism may not use every step.
Only part of this genome's gene assignments is listed here.
Class: Cellular Processes > Cell motility

[Genes]
AMPD3 (135186198): AMP deaminase [K01490; EC 3.5.4.6]
AMPD2 (135191516): AMP deaminase [K01490; EC 3.5.4.6]
AMPD1 (135191550): AMP deaminase [K01490; EC 3.5.4.6]
ATP1A1 (135175347): sodium/potassium-transporting ATPase subunit alpha [K01539; EC 7.2.2.13]
ATP1B1 (135175300): sodium/potassium-transporting ATPase subunit beta [K01540]
ATP1B4 (135184156): sodium/potassium-transporting ATPase subunit beta [K01540]
ATP1B3 (135186940): sodium/potassium-transporting ATPase subunit beta [K01540]
ENO2 (135182087): enolase 1/2/3 [K01689; EC 4.2.1.11]
ENO1 (135190453): enolase 1/2/3 [K01689; EC 4.2.1.11]
FMN2 (135183522): (RefSeq) formin-2 isoform X1 [K02184]
DAAM1 (135180209): (RefSeq) disheveled-associated activator of morphogenesis 1 isoform X1 [K04512]
DAAM2 (135183385): (RefSeq) disheveled-associated activator of morphogenesis 2 isoform X1 [K04512]
THBS4 (135173725): thrombospondin 2/3/4/5 [K04659]
THBS2 (135183445): thrombospondin 2/3/4/5 [K04659]
COMP (135192145): thrombospondin 2/3/4/5 [K04659]
THBS3 (135192730): thrombospondin 2/3/4/5 [K04659]
DCN (135181661): decorin [K04660]
LAMA1 (135178855): laminin, alpha 1/2 [K05637]
LAMA2 (135189568): laminin, alpha 1/2 [K05637]
ACTG1 (135179210): (RefSeq) actin, cytoplasmic 2 [K05692]
ACTB (135180839): (RefSeq) actin, cytoplasmic 1 [K05692]
135182803: actin, cytoplasmic type 5 [K05692]
VCL (135176391): (RefSeq) vinculin isoform X1 [K05700]
FN1 (135183857): fibronectin 1 [K05717]
ITGB1 (135185668): integrin beta 1 [K05719]
MYL1 (135186342): (RefSeq) myosin light chain 1\/3, skeletal muscle isoform [K05738]
DIAPH2 (135183891): (RefSeq) protein diaphanous homolog 2 isoform X1 [K05741]
DIAPH3 (135191764): (RefSeq) protein diaphanous homolog 3 isoform X1 [K05745]
TNNC1 (135182451): (RefSeq) troponin C, slow skeletal and cardiac muscles [K05865]
SPTAN1 (135190062): (RefSeq) spectrin alpha chain, non-erythrocytic 1 isoform X1 [K06114]
SPTBN1 (135176724): (RefSeq) spectrin beta chain, non-erythrocytic 1 isoform X1 [K06115]
SPTBN5 (135176834): (RefSeq) spectrin beta chain, non-erythrocytic 5 [K06115]
COL1A2 (135187848): collagen type I alpha [K06236]
COL1A1 (135191945): collagen type I alpha [K06236]
COL4A2 (135175523): collagen type IV alpha [K06237]
COL4A1 (135175524): collagen type IV alpha [K06237]
COL4A4 (135180418): collagen type IV alpha [K06237]
COL4A3 (135180419): collagen type IV alpha [K06237]
COL4A6 (135184008): collagen type IV alpha [K06237]
COL4A5 (135184011): collagen type IV alpha [K06237]
COL6A3 (135184071): collagen type VI alpha [K06238]
COL6A1 (135184468): collagen type VI alpha [K06238]
COL6A2 (135184470): collagen type VI alpha [K06238]
AGRN (135190596): agrin [K06254]
HSPG2 (135190690): basement membrane-specific heparan sulfate proteoglycan core protein [K06255]
SDC1 (135176922): syndecan 1 [K06257]
DAG1 (135182380): dystroglycan 1 [K06265]
TLN2 (135182874): talin [K06271]
TLN1 (135193033): talin [K06271]
ZYX (135182073): zyxin [K06273]
ITGA2B (135191785): integrin alpha 2B [K06476]
ITGA1 (135193044): integrin alpha 1 [K06480]
ITGA2 (135173627): integrin alpha 2 [K06481]
ITGA3 (135191948): integrin alpha 3 [K06482]
ITGA4 (135185225): integrin alpha 4 [K06483]
ITGA5 (135173825): integrin alpha 5 [K06484]
ITGA6 (135185667): integrin alpha 6 [K06485]
ITGAV (135183282): integrin alpha V [K06487]
ITGB3 (135191845): integrin beta 3 [K06493]
ITGB4 (135179330): integrin beta 4 [K06525]
ITGA8 (135187845): integrin alpha 8 [K06584]
ITGA9 (135189384): integrin alpha 9 [K06585]
ITGA11 (135183082): integrin alpha 11 [K06587]
ITGB5 (135182528): integrin beta 5 [K06588]
ITGB6 (135188248): integrin beta 6 [K06589]
ITGB8 (135188077): integrin beta 8 [K06591]
VCAN (135193147): versican core protein [K06793]
FBN1 (135182971): fibrillin 1 [K06825]
NID2 (135174794): nidogen (entactin) [K06826]
NID1 (135183511): nidogen (entactin) [K06826]
DSG2 (135189754): desmoglein 2 [K07597]
DSC1 (135189765): desmocollin 2 [K07601]
VIM (135185536): (RefSeq) vimentin [K07606]
DES (135186647): (RefSeq) desmin [K07610]
135183019: lamin-L(III)-like isoform X1 [K07611]
LMNB2 (135192281): (RefSeq) lamin-B2 [K07611]
COL9A1 (135186481): collagen type IX alpha [K08131]
COL9A3 (135188159): collagen type IX alpha [K08131]
COL9A2 (135190920): collagen type IX alpha [K08131]
CAPN3 (135176921): calpain-3 [K08573; EC 3.4.22.54]
ANK2 (135178697): (RefSeq) ankyrin-2 isoform X1 [K09255]
ANK3 (135176257): (RefSeq) ankyrin-3 isoform X1 [K09259]
TPM3 (135192785): (RefSeq) tropomyosin alpha-3 chain isoform X1 [K09290]
135177880: cysteine and glycine-rich protein [K09377]
CSRP3 (135185885): cysteine and glycine-rich protein [K09377]
CSRP2 (135187644): cysteine and glycine-rich protein [K09377]
CSRP1 (135191305): cysteine and glycine-rich protein [K09377]
JUP (135191735): junction plakoglobin [K10056]
MYL2 (135189025): (RefSeq) myosin regulatory light chain 2, ventricular\/cardiac muscle isoform [K10351]
MYH10 (135179380): (RefSeq) myosin-10 isoform X1 [K10352]
MYH11 (135180980): (RefSeq) myosin-11 [K10352]
MYH9 (135181883): (RefSeq) myosin-9 [K10352]
ACTA1 (135183479): (RefSeq) actin, alpha skeletal muscle [K10354]
CAPZA2 (135174675): (RefSeq) F-actin-capping protein subunit alpha-2 [K10364]
CAPZA1 (135191441): (RefSeq) F-actin-capping protein subunit alpha-1 [K10364]
CAPZB (135190559): (RefSeq) F-actin-capping protein subunit beta isoform X1 [K10365]
DMD (135179882): (RefSeq) dystrophin isoform X1 [K10366]
TMOD1 (135173600): (RefSeq) tropomodulin-1 [K10370]
TMOD4 (135173971): (RefSeq) tropomodulin-4 isoform X1 [K10370]
135182956: tropomodulin-3 isoform X1 [K10370]
135182958: tropomodulin-2 isoform X1 [K10370]
TNNI1 (135191280): (RefSeq) troponin I, slow skeletal muscle [K10371]
TPM1 (135182871): (RefSeq) tropomyosin alpha-1 chain isoform X1 [K10373]
TPM2 (135173732): (RefSeq) tropomyosin beta chain isoform X1 [K10374]
TPM4 (135192342): (RefSeq) tropomyosin alpha-4 chain isoform X1 [K10375]
DSP (135184925): (RefSeq) desmoplakin isoform X1 [K10381]
PLEC (135181290): (RefSeq) plectin [K10388]
TRIM54 (135177161): tripartite motif-containing protein 54 [K10653]
TRIM55 (135189843): tripartite motif-containing protein 55 [K10654]
TRIM63 (135190945): tripartite motif-containing protein 63 [K10655; EC 2.3.2.27]
TNNC2 (135188556): (RefSeq) troponin C, skeletal muscle [K12042]
TNNI2 (135186353): (RefSeq) troponin I, fast skeletal muscle [K12043]
TNNT2 (135191281): (RefSeq) troponin T, cardiac muscle isoform X1 [K12045]
TNNT3 (135186354): (RefSeq) troponin T, fast skeletal muscle [K12046]
ACTC1 (135177696): (RefSeq) actin, alpha cardiac muscle 1 [K12314]
ACTG2 (135192519): (RefSeq) actin, gamma-enteric smooth muscle [K12315]
MYBPC1 (135181623): (RefSeq) myosin-binding protein C, slow-type [K12557]
135173984: myosin-binding protein C, fast-type-like [K12558]
SGCD (135185328): delta-sarcoglycan [K12563]
SGCG (135190464): gamma-sarcoglycan [K12564]
SGCA (135191713): alpha-sarcoglycan [K12565]
SGCB (135178360): beta-sarcoglycan [K12566]
TTN (135187404): (RefSeq) LOW QUALITY PROTEIN: titin [K12567; EC 2.7.11.1]
MYBPC3 (135176332): myosin-binding protein C, cardiac-type [K12568]
LMNA (135174076): (RefSeq) lamin [K12641]
PKP2 (135181977): plakophilin 2 [K12642]
MYL3 (135185806): (RefSeq) myosin light chain 3 [K12749]
135191834: myosin light chain, embryonic isoform X1 [K12750]
MYL9 (135188135): (RefSeq) myosin regulatory light polypeptide 9 [K12755]
ELN (135187463): elastin [K14211]
FHL1 (135183866): four and a half LIM domains protein 1 [K14365]
FHL2 (135175476): four and a half LIM domains protein 2 [K14380]
SDC3 (135190717): syndecan 3 [K16337]
SDC4 (135188272): syndecan 4 [K16338]
THBS1 (135177517): thrombospondin 1 [K16857]
FBLN1 (135175020): fibulin 1/2 [K17307]
FBLN2 (135182205): fibulin 1/2 [K17307]
OBSCN (135185575): obscurin-RhoGEF [K17531; EC 2.7.11.1]
NEB (135181651): nebulin [K18267]
SYNE1 (135189294): nesprin-1 [K19326]
135182850: nesprin-2 [K19346]
SUN1 (135180887): SUN domain-containing protein 1/2 [K19347]
SUN2 (135181828): SUN domain-containing protein 1/2 [K19347]
LBR (135186665): Delta14-sterol reductase (lamin-B receptor) [K19532; EC 1.3.1.70]
COL3A1 (135183153): collagen type III alpha [K19720]
LDB3 (135176241): PDZ and LIM domain protein 5/6/7 [K19867]
PDLIM5 (135177958): PDZ and LIM domain protein 5/6/7 [K19867]
135185484: PDZ and LIM domain protein 5/6/7 [K19867]
MYOT (135185034): (RefSeq) myotilin [K19875]
TCAP (135191825): (RefSeq) telethonin [K19879]
ACTN2 (135183518): (RefSeq) alpha-actinin-2 isoform X1 [K21073]
ANKRD1 (135176485): ankyrin repeat domain-containing protein 1 [K21433]
SYNE3 (135174727): nesprin-3 [K21761]
MYPN (135176287): (RefSeq) myopalladin [K22028]
LMOD2 (135175060): (RefSeq) leiomodin-2 [K22030]
LMOD3 (135182664): (RefSeq) leiomodin-3 [K22030]
LMOD1 (135191339): (RefSeq) leiomodin-1 [K22030]
SSPN (135181629): sarcospan [K22194]
135192172: fibrillin 2/3 [K23342]
PDLIM1 (135176151): PDZ and LIM domain protein 1/2/3/4 [K23353]
PDLIM3 (135178250): PDZ and LIM domain protein 1/2/3/4 [K23353]
PDLIM4 (135185116): PDZ and LIM domain protein 1/2/3/4 [K23353]
PDLIM2 (135192372): PDZ and LIM domain protein 1/2/3/4 [K23353]
FMNL3 (135174335): (RefSeq) formin-like protein 3 isoform X1 [K23957]
FMNL2 (135181704): (RefSeq) formin-like protein 2 isoform X1 [K23957]
FMNL1 (135191953): (RefSeq) formin-like protein 1 isoform X1 [K23957]
135185958: inverted formin-2-like isoform X1 [K23958]
SNTA1 (135188285): alpha-syntrophin [K24063]
SNTB1 (135181224): beta-syntrophin [K24064]
SNTB2 (135184430): beta-syntrophin [K24064]
SYNPO2 (135178716): synaptopodin-2 [K24066]
MYH15 (135175254): (RefSeq) myosin-15 [K24220]
135179383: myosin-1B-like [K24220]
135179384: myosin heavy chain, skeletal muscle, adult-like isoform X1 [K24220]
135179385: myosin-1B isoform X1 [K24220]
135179387: myosin heavy chain, skeletal muscle, adult-like isoform X1 [K24220]
135179388: myosin-1B-like isoform X1 [K24220]
135179389: myosin heavy chain, skeletal muscle, adult-like isoform X1 [K24220]
135179390: myosin heavy chain, skeletal muscle, adult-like isoform X1 [K24220]
135179391: myosin-1B-like isoform X1 [K24220]
135179392: myosin heavy chain, skeletal muscle, adult isoform X1 [K24220]
135179393: myosin-3-like [K24220]
MYH7B (135188406): (RefSeq) myosin-7B [K24220]
FHL3 (135190714): four and a half LIM domains protein 3 [K24414]
NRAP (135175784): nebulin-related-anchoring protein [K24421]
MYBPH (135191382): myosin-binding protein H [K24494]
MYOM2 (135177081): myomesin [K24495]
MYOM1 (135178922): myomesin [K24495]
MYOM3 (135190778): myomesin [K24495]
NEBL (135185634): (RefSeq) nebulette isoform X1 [K25865]
MYOZ1 (135176162): (RefSeq) myozenin-1 [K26050]
MYOZ2 (135178717): (RefSeq) myozenin-2 isoform X1 [K26050]
MYOZ3 (135185363): (RefSeq) myozenin-3 [K26050]
DTNA (135189885): dystrobrevin alpha [K26998]
SGCE (135187985): epsilon-sarcoglycan [K27061]
SGCZ (135178391): zeta-sarcoglycan [K27062]
XIRP1 (135185848): xin actin-binding repeat-containing protein [K27381]
FLNC (135175002): (RefSeq) LOW QUALITY PROTEIN: filamin-C [K27393]
TMEM43 (135182579): transmembrane protein 43 [K27488]
